Organism: Cylindrobasidium torrendii FP15055 ss-10. Proteins placed by automatic annotation (unreviewed entries).

Sub-pathway: UDP-alpha-D-xylose from UDP-alpha-D-glucuronate
Step 1 of 1: UDP-glucuronate decarboxylase (EC 4.1.1.35). Genes: CYLTODRAFT_368613 (A0A0D7BNL4)
  UDP-alpha-D-glucuronate + H(+) = UDP-alpha-D-xylose + CO2 [RHEA:23916]

Pathway: UDP-alpha-D-xylose biosynthesis (nucleotide-sugar biosynthesis) in Cylindrobasidium torrendii FP15055 ss-10.
